# Vancomycin resistance - Brevibacillus composti
KEGG pathway bcop01502
Organism: Brevibacillus composti (Prokaryotes > Bacteria > Bacilli > Brevibacillus)
The steps and any description are KEGG's general ones. This genome's genes are matched to them by orthology.
Class: Human Diseases > Drug resistance: antimicrobial

Genes:
- JD108_17385: M15 family metallopeptidase [K08641; EC 3.4.13.22]
- JD108_14315: D-alanine--D-alanine ligase [K01921; EC 6.3.2.4]
- alr (JD108_02530): alanine racemase [K01775; EC 5.1.1.1]
- JD108_14310: UDP-N-acetylmuramoyl-tripeptide--D-alanyl-D-alanine ligase [K01929; EC 6.3.2.10]
- JD108_08525: phospho-N-acetylmuramoyl-pentapeptide-transferase [K01000; EC 2.7.8.13]
- murG (JD108_08540): undecaprenyldiphospho-muramoylpentapeptide beta-N-acetylglucosaminyltransferase [K02563; EC 2.4.1.227]
- JD108_09370: M15 family metallopeptidase [K07260; EC 3.4.17.14]
- JD108_03140: VanW family protein [K18346]
